Organism: Staphylococcus intermedius NCTC 11048. Proteins placed by automatic annotation (unreviewed entries).

Member: aconitate hydratase (EC 4.2.1.3); 2-methylisocitrate dehydratase (EC 4.2.1.99). Genes: acnA (NCTC11048_01883, A0A380G8Q7)
  citrate = D-threo-isocitrate [RHEA:10336]
  (2S,3R)-3-hydroxybutane-1,2,3-tricarboxylate = 2-methyl-cis-aconitate + H2O [RHEA:17941]

Pathway: propanoate degradation (organic acid metabolism) in Staphylococcus intermedius NCTC 11048.
